Oxidative phosphorylation in Haloarcula amylolytica JCM 13557

Class: Energy metabolism. Proteins placed by automatic annotation (unreviewed entries).

Other members. Genes: C442_19441 (M0K6A9)
